# Arginine biosynthesis - Pseudomonas salmasensis
KEGG pathway psam00220
Organism: Pseudomonas salmasensis (Prokaryotes > Bacteria > other Gammaproteobacteria > Pseudomonas)
Genes are placed on KEGG's reference pathway by orthology. The organism may not use every step.
Class: Metabolism > Amino acid metabolism

Ornithine biosynthesis, glutamate => ornithine (module M00028, complete in this genome)
Step 1: L-Glutamate => N-Acetyl-L-glutamate. Acetyl-CoA + L-Glutamate <=> CoA + N-Acetyl-L-glutamate (R00259, EC 2.3.1.1). Catalysed by glutamate N-acetyltransferase / amino-acid N-acetyltransferase: argJ (HU731_009880); amino-acid N-acetyltransferase: argA (HU731_014665).
Step 2: N-Acetyl-L-glutamate => N-Acetyl-L-glutamate 5-phosphate. ATP + N-Acetyl-L-glutamate <=> ADP + N-Acetyl-L-glutamate 5-phosphate (R02649, EC 2.7.2.8). Catalysed by acetylglutamate kinase: argB (HU731_015220).
Step 3: N-Acetyl-L-glutamate 5-phosphate => N-Acetyl-L-glutamate 5-semialdehyde. N-Acetyl-L-glutamate 5-semialdehyde + Orthophosphate + NADP+ <=> N-Acetyl-L-glutamate 5-phosphate + NADPH + H+ (R03443, EC 1.2.1.38). Catalysed by N-acetyl-gamma-glutamyl-phosphate reductase: argC (HU731_012885).
Step 4: N-Acetyl-L-glutamate 5-semialdehyde => N-Acetylornithine. N-Acetylornithine + 2-Oxoglutarate <=> N-Acetyl-L-glutamate 5-semialdehyde + L-Glutamate (R02283, EC 2.6.1.11). Catalysed by acetylornithine/N-succinyldiaminopimelate aminotransferase: HU731_013150, HU731_024080.
Step 5: N-Acetylornithine => L-Ornithine. N-Acetylornithine + H2O <=> Acetate + L-Ornithine (R00669, EC 3.5.1.16). Catalysed by acetylornithine deacetylase: argE (HU731_000125), argE (HU731_014670). Alternatively: N-Acetylornithine + L-Glutamate <=> L-Ornithine + N-Acetyl-L-glutamate (R02282, EC 2.3.1.35). Catalysed by glutamate N-acetyltransferase / amino-acid N-acetyltransferase: argJ.

Arginine biosynthesis, ornithine => arginine (module M00844, complete in this genome)
Step 1: Carbamoyl phosphate + L-Ornithine => L-Citrulline. Carbamoyl phosphate + L-Ornithine <=> Orthophosphate + L-Citrulline (R01398, EC 2.1.3.3). Catalysed by ornithine carbamoyltransferase: HU731_009550, argF (HU731_021770).
Step 2: L-Citrulline + L-Aspartate => N-(L-Arginino)succinate. ATP + L-Citrulline + L-Aspartate <=> AMP + Diphosphate + N-(L-Arginino)succinate (R01954, EC 6.3.4.5). Catalysed by argininosuccinate synthase: HU731_021815.
Step 3: N-(L-Arginino)succinate => L-Arginine + Fumarate. N-(L-Arginino)succinate <=> Fumarate + L-Arginine (R01086, EC 4.3.2.1). Catalysed by argininosuccinate lyase: argH (HU731_009045), argH (HU731_014980).

Ornithine-ammonia cycle (module M00978, partly present)
Step 1: Ammonia => L-Glutamine. ATP + L-Glutamate + Ammonia <=> ADP + Orthophosphate + L-Glutamine (R00253, EC 6.3.1.2). Catalysed by glutamine synthetase: HU731_000045, HU731_014595, HU731_014605, glnA (HU731_017795), HU731_023380, HU731_027330.
Step 2: L-Glutamine => Carbamoyl phosphate. 2 ATP + L-Glutamine + HCO3- + H2O <=> 2 ADP + Orthophosphate + L-Glutamate + Carbamoyl phosphate (R00575, EC 6.3.5.5). Catalysed by carbamoyl-phosphate synthase large subunit: carB (HU731_011515); carbamoyl-phosphate synthase small subunit: carA (HU731_011520).
Step 3: Carbamoyl phosphate => L-Citrulline. Reaction R01398 (HU731_009550, argF), as in step 1 of module M00844.
Step 4: L-Citrulline => N-(L-Arginino)succinate. Reaction R01954 (HU731_021815), as in step 2 of module M00844.
Step 5: N-(L-Arginino)succinate => L-Arginine. Reaction R01086 (argH), as in step 3 of module M00844.
Step 6: L-Arginine => CO2 + Ammonia. Reaction R13308. No gene is listed for this step.

Further reactions
* N-Acetyl-L-citrulline => L-Citrulline. N-Acetyl-L-citrulline + H2O <=> Acetate + L-Citrulline (R09107, EC 3.5.1.16). Catalysed by acetylornithine deacetylase: argE.
* L-Glutamate <=> Ammonia. L-Glutamate + NAD+ + H2O <=> 2-Oxoglutarate + Ammonia + NADH + H+ (R00243, EC 1.4.1.2). Catalysed by glutamate dehydrogenase: HU731_001015.
* Ammonia <=> Carbamoyl phosphate. ATP + Ammonia + HCO3- <=> ADP + Carbamoyl phosphate + H2O (R00150, EC 2.7.2.2). Catalysed by carbamate kinase: arcC (HU731_009555).
* L-Glutamate <=> Ammonia. L-Glutamate + NADP+ + H2O <=> 2-Oxoglutarate + Ammonia + NADPH + H+ (R00248, EC 1.4.1.4). Catalysed by glutamate dehydrogenase (NADP+): gdhA (HU731_011705).
* L-Arginine <=> L-Citrulline. L-Arginine + H2O <=> L-Citrulline + Ammonia (R00552, EC 3.5.3.6). Catalysed by arginine deiminase: arcA (HU731_009545).
* L-Glutamine => Ammonia. L-Glutamine + H2O <=> L-Glutamate + Ammonia (R00256, EC 3.5.1.2, 3.5.1.38, 6.3.5.5). Catalysed by glutaminase: glsB (HU731_003605); carbamoyl-phosphate synthase large subunit: carB; carbamoyl-phosphate synthase small subunit: carA; glutamin-(asparagin-)ase: HU731_005840.
* Urea <=> Urea-1-carboxylate. ATP + Urea + HCO3- <=> ADP + Orthophosphate + Urea-1-carboxylate (R00774, EC 6.3.4.6). Catalysed by urea/guanidine carboxylase: HU731_009150.
* Urea => Ammonia + HCO3-. Urea + 2 H2O <=> HCO3- + 2 Ammonia (R13420, EC 3.5.1.5). Catalysed by urease subunit alpha: ureC (HU731_018910); urease subunit beta: HU731_018915; urease subunit gamma: ureA (HU731_018930).
* 2-Oxoglutarate => L-Glutamate. L-Alanine + 2-Oxoglutarate <=> Pyruvate + L-Glutamate (R00258, EC 2.6.1.2). Catalysed by alanine-synthesizing transaminase: HU731_024600.
* 2-Oxoglutarate => L-Glutamate. L-Aspartate + 2-Oxoglutarate <=> Oxaloacetate + L-Glutamate (R00355, EC 2.6.1.1). Catalysed by aspartate aminotransferase: HU731_007380.

Compounds on the reference map, across all species
CO2; Ammonia; L-Glutamate; 2-Oxoglutarate; L-Aspartate; L-Arginine; L-Glutamine; L-Ornithine; Urea; Fumarate; Carbamoyl phosphate; L-Citrulline; N-Acetylornithine; N-Acetyl-L-glutamate; Urea-1-carboxylate; N-Acetyl-L-glutamate 5-semialdehyde; N-(L-Arginino)succinate; N-Acetyl-L-glutamate 5-phosphate; N-Acetyl-L-citrulline; LysW-L-glutamate; LysW-L-glutamyl 5-phosphate; LysW-L-glutamate 5-semialdehyde; LysW-L-ornithine

Modules complete in this genome
* Ornithine biosynthesis, glutamate => ornithine (M00028)
* Arginine biosynthesis, ornithine => arginine (M00844)

Related pathways
* Citrate cycle (TCA cycle); Pyrimidine metabolism; Alanine, aspartate and glutamate metabolism; Arginine and proline metabolism; D-Amino acid metabolism; Nitrogen metabolism
